MapMan bin: Coenzyme metabolism > tetrahydrofolate metabolism > p-aminobenzoate biosynthesis > aminodeoxychorismate synthase
Species: Carpinus fangiana
Database: MapMan bin assignment (PLAZA 5.0)
Identifier: 7.5.1.1
Parent bin: Coenzyme metabolism > tetrahydrofolate metabolism > p-aminobenzoate biosynthesis

Genes assigned to this bin (1):
- Cfa023418
